Organism: Oryza sativa ssp. indica
Source: MapMan bin assignment (PLAZA 5.0)

Subgroup 1 (8):
OsR498G0102302100.01 OsR498G0305464200.01 OsR498G0305678500.01 OsR498G0305681400.01 OsR498G0306484600.01 OsR498G0307287500.01 OsR498G0510988400.01 OsR498G1120767700.01

Subgroup 2 (16):
OsR498G0100510100.01 OsR498G0101840300.01 OsR498G0202887800.01 OsR498G0203521900.01 OsR498G0204108000.01 OsR498G0204448500.01 OsR498G0306670300.01 OsR498G0307174300.01 OsR498G0409029500.01 OsR498G0509655300.01 OsR498G0511276200.01 OsR498G0511341800.01 OsR498G0815248600.01 OsR498G0815946000.01 OsR498G0816484900.01 OsR498G0917738600.01

Nucleotide exchange factor (2):
OsR498G0307294700.01, OsR498G0305654200.01

Nucleotide exchange factor (5):
OsR498G0102268500.01 OsR498G0409294900.01 OsR498G0611551300.01 OsR498G0816568800.01 OsR498G0917824800.01

MapMan bin: Protein homeostasis > protein quality control > cytosolic  Hsp70 chaperone system
Identifier: 19.1.5
Parent bin: Protein homeostasis > protein quality control
Child terms with annotated genes: Protein homeostasis > protein quality control > cytosolic  Hsp70 chaperone system > chaperone (Hsp70) (8); Protein homeostasis > protein quality control > cytosolic  Hsp70 chaperone system > co-chaperone (Hsp40) (16); Protein homeostasis > protein quality control > cytosolic  Hsp70 chaperone system > nucleotide exchange factor (FES1) (2); Protein homeostasis > protein quality control > cytosolic  Hsp70 chaperone system > nucleotide exchange factor (BAG) (5)
